L-proline degradation into L-glutamate in Pseudodonghicola xiamenensis

Class: Amino-acid degradation. Proteins placed by automatic annotation (unreviewed entries).

Sub-pathway: L-glutamate from L-proline
Step 2 of 2: L-glutamate gamma-semialdehyde dehydrogenase (EC 1.2.1.88); proline dehydrogenase (EC 1.5.5.2). Genes: putA (GCM10010961_23210, A0A8J3H977)
  L-glutamate 5-semialdehyde + NAD(+) + H2O = L-glutamate + NADH + 2 H(+) [RHEA:30235]
  L-proline + a quinone = (S)-1-pyrroline-5-carboxylate + a quinol + H(+) [RHEA:23784]
